Solute transport > carrier-mediated transport > MFS superfamily > DHA-1 family > metal chelator transporter (TCR)
Panicum hallii, MapMan bin assignment (PLAZA 5.0)

Identifier: 24.2.2.2.2
Parent bin: Solute transport > carrier-mediated transport > MFS superfamily > DHA-1 family

Genes assigned to this bin (4):
Pahal.8G040100, Pahal.1G341000, Pahal.9G398200, Pahal.8G040200
